A KEGG organism pathway
Organism: Syntrophus buswellii (Prokaryotes > Bacteria > Thermodesulfobacteriota > Syntrophus)
Derived from the reference map by orthology, which does not show that the pathway is active here.
Only part of this genome's gene assignments is listed here.

## Genes
gspM (ACJ77P_11080): general secretion pathway protein M [K02462]
secE (ACJ77P_02305): preprotein translocase subunit SecE [K03073]
secF (ACJ77P_11340): preprotein translocase subunit SecF [K03074]
secG (ACJ77P_14090): preprotein translocase subunit SecG [K03075]
secY (ACJ77P_02465): preprotein translocase subunit SecY [K03076]
ftsY (ACJ77P_08870): fused signal recognition particle receptor [K03110]
yajC (ACJ77P_11330): preprotein translocase subunit YajC [K03210]

This pathway is Bacterial secretion system - Syntrophus buswellii.
KEGG pathway sbus03070
Class: Environmental Information Processing > Membrane transport

Gram-negative bacteria secrete a wide range of proteins whose functions include biogenesis of organelles, such as pilli and flagella, nutrient acquisition, virulence, and efflux of drugs and other toxins. Six distinct secretion systems have been shown to mediate protein export through the inner and outer membranes of Gram-negative bacteria. These pathways are highly conserved throughout the Gram-negative bacterial species. In Gram-positive bacteria, secreted proteins are commonly translocated across the single membrane by the Sec pathway or the two-arginine (Tat) pathway.
